Organism: Vicugna pacos. Proteins placed by automatic annotation (unreviewed entries).

Sub-pathway: isopentenyl diphosphate from (R)-mevalonate
Step 1 of 3: mevalonate kinase (EC 2.7.1.36). Genes: MVK (A0A6I9I807)
  (R)-mevalonate + ATP = (R)-5-phosphomevalonate + ADP + H(+) [RHEA:17065]
Step 2 of 3: phosphomevalonate kinase (EC 2.7.4.2). Genes: PMVK (A0A6I9INE1)
  (R)-5-phosphomevalonate + ATP = (R)-5-diphosphomevalonate + ADP [RHEA:16341]

Pathway: isopentenyl diphosphate biosynthesis via mevalonate pathway (isoprenoid biosynthesis) in Vicugna pacos.
